A KEGG organism pathway
Organism: Thiosulfatimonas sediminis (Prokaryotes > Bacteria > other Gammaproteobacteria > Thiosulfatimonas)
Genes are placed on KEGG's reference pathway by orthology. The organism may not use every step.

Reactions:
L-Glutamate => L-Glutamyl 5-phosphate. ATP + L-Glutamate <=> ADP + L-Glutamyl 5-phosphate (R00239, EC 2.7.2.11). Catalysed by glutamate 5-kinase: proB (THMIRHAS_21890).
L-Glutamyl 5-phosphate => L-Glutamate 5-semialdehyde. L-Glutamate 5-semialdehyde + Orthophosphate + NADP+ <=> L-Glutamyl 5-phosphate + NADPH + H+ (R03313, EC 1.2.1.41). Catalysed by glutamate-5-semialdehyde dehydrogenase: proA (THMIRHAS_20870).

The pathway described above: Carbapenem biosynthesis - Thiosulfatimonas sediminis
KEGG pathway tse00332
Class: Metabolism > Biosynthesis of other secondary metabolites
